Organism: Microcystis panniformis FACHB-1757. Proteins placed by automatic annotation (unreviewed entries).

Other members. Genes: VL20_2464 (A0A0K1S087), VL20_4015 (A0A0K1S4N0)

Pathway: protein glycosylation (protein modification) in Microcystis panniformis FACHB-1757.
